Glycerophospholipid metabolism in Nitrospira defluvii
Subsystem of EMBL GEMs Nitrospira defluvii, a genome-scale metabolic model of Nitrospira defluvii. It holds 120 reactions and 14 genes.
The model file names no subsystems; reactions are grouped by the subsystem or pathway that their identifiers have in BiGG, VMH, KEGG or MetaCyc, so a group may be only a fragment of its pathway.

reaction | equation | compartment | EC | gene rule | PMID
2AGPEAT120: 2-acyl-glycerophospho-ethanolamine acyltransferase (n-C12:0) | 2-Acyl-sn-glycero-3-phosphoethanolamine (n-C12:0) + ATP + Dodecanoate (n-C12:0) => AMP + Phosphatidylethanolamine (didodecanoyl, n-C12:0) + Diphosphate | cytosol | - | WP_013247768.1 | -
2AGPEAT140: 2-acyl-glycerophospho-ethanolamine acyltransferase (n-C14:0) | 2-Acyl-sn-glycero-3-phosphoethanolamine (n-C14:0) + ATP + Tetradecanoate (n-C14:0) => AMP + Phosphatidylethanolamine (ditetradecanoyl, n-C14:0) + Diphosphate | cytosol | - | WP_013247768.1 | -
2AGPGAT120: 2-acyl-glycerophospho-glycerol acyltransferase (n-C12:0) | 2-Acyl-sn-glycero-3-phosphoglycerol (n-C12:0) + ATP + Dodecanoate (n-C12:0) => AMP + Phosphatidylglycerol (didodecanoyl, n-C12:0) + Diphosphate | cytosol | - | WP_013247768.1 | -
2AGPGAT140: 2-acyl-glycerophospho-glycerol acyltransferase (n-C14:0) | 2-Acyl-sn-glycero-3-phosphoglycerol (n-C14:0) + ATP + Tetradecanoate (n-C14:0) => AMP + Phosphatidylglycerol (ditetradecanoyl, n-C14:0) + Diphosphate | cytosol | - | WP_013247768.1 | -
ACPPAT120: Acyl-(acyl carrier protein):phosphate acyltransferase (C12:0) | Dodecanoyl-ACP (n-C12:0ACP) + H+ + Phosphate => Acyl carrier protein + Dodecanoly-phosphate (n-C12:0) | cytosol | - | WP_013247387.1 | -
APG3PAT120: Acyl-phosphate:glycerol-3-phosphate acyltransferase (C12:0) | Dodecanoly-phosphate (n-C12:0) + Glycerol 3-phosphate => 1-dodecanoyl-sn-glycerol 3-phosphate + H+ + Phosphate | cytosol | - | WP_013249089.1 | -
AGPAT120: 1-tetradecanoyl-sn-glycerol 3-phosphate O-acyltransferase (n-C12:0) | 1-dodecanoyl-sn-glycerol 3-phosphate + Dodecanoyl-ACP (n-C12:0ACP) => Acyl carrier protein + 1,2-didodecanoyl-sn-glycerol 3-phosphate | cytosol | 2.3.1.51 | - | -
DASYN120: CDP-diacylglycerol synthetase (n-C12:0) | CTP + H+ + 1,2-didodecanoyl-sn-glycerol 3-phosphate => CDP-1,2-didodecanoylglycerol + Diphosphate | cytosol | 2.7.7.41 | WP_013248076.1 | -
PGSA120: Phosphatidylglycerol synthase (n-C12:0) | CDP-1,2-didodecanoylglycerol + Glycerol 3-phosphate => CMP + H+ + Phosphatidylglycerophosphate (didodecanoyl, n-C12:0) | cytosol | 2.7.8.5 | WP_041187345.1 or WP_049787241.1 | -
PSSA120: Phosphatidylserine syntase (n-C12:0) | CDP-1,2-didodecanoylglycerol + L-Serine => CMP + H+ + Phosphatidylserine (didodecanoyl, n-C12:0) | cytosol | 2.7.8.8 | WP_049787251.1 | -
PSD120: Phosphatidylserine decarboxylase (n-C12:0) | H+ + Phosphatidylserine (didodecanoyl, n-C12:0) => CO2 + Phosphatidylethanolamine (didodecanoyl, n-C12:0) | cytosol | 4.1.1.65 | WP_013247588.1 | -
ACPPAT140: Acyl-(acyl carrier protein):phosphate acyltransferase (C14:0) | H+ + Myristoyl-ACP (n-C14:0ACP) + Phosphate => Acyl carrier protein + Tetradecanoyl-phosphate (n-C14:0) | cytosol | - | WP_013247387.1 | -
APG3PAT140: Acyl-phosphate:glycerol-3-phosphate acyltransferase (C14:0) | Glycerol 3-phosphate + Tetradecanoyl-phosphate (n-C14:0) => 1-tetradecanoyl-sn-glycerol 3-phosphate + H+ + Phosphate | cytosol | - | WP_013249089.1 | -
AGPAT140: 1-tetradecanoyl-sn-glycerol 3-phosphate O-acyltransferase (n-C14:0) | 1-tetradecanoyl-sn-glycerol 3-phosphate + Myristoyl-ACP (n-C14:0ACP) => Acyl carrier protein + 1,2-ditetradecanoyl-sn-glycerol 3-phosphate | cytosol | 2.3.1.51 | - | -
DASYN140: CDP-diacylglycerol synthetase (n-C14:0) | CTP + H+ + 1,2-ditetradecanoyl-sn-glycerol 3-phosphate => CDP-1,2-ditetradecanoylglycerol + Diphosphate | cytosol | 2.7.7.41 | WP_013248076.1 | -
PGSA140: Phosphatidylglycerol synthase (n-C14:0) | CDP-1,2-ditetradecanoylglycerol + Glycerol 3-phosphate => CMP + H+ + Phosphatidylglycerophosphate (ditetradecanoyl, n-C14:0) | cytosol | - | WP_041187345.1 or WP_049787241.1 | -
PSSA140: Phosphatidylserine syntase (n-C14:0) | CDP-1,2-ditetradecanoylglycerol + L-Serine => CMP + H+ + Phosphatidylserine (ditetradecanoyl, n-C14:0) | cytosol | - | WP_049787251.1 | -
PSD140: Phosphatidylserine decarboxylase (n-C14:0) | H+ + Phosphatidylserine (ditetradecanoyl, n-C14:0) => CO2 + Phosphatidylethanolamine (ditetradecanoyl, n-C14:0) | cytosol | - | WP_013247588.1 | -
ACPPAT141: Acyl-(acyl carrier protein):phosphate acyltransferase (C14:1) | H+ + Phosphate + Cis-tetradec-7-enoyl-[acyl-carrier protein] (n-C14:1) => Acyl carrier protein + Tetradecanoyl-phosphate (n-C14:1) | cytosol | - | WP_013247387.1 | -
APG3PAT141: Acyl-phosphate:glycerol-3-phosphate acyltransferase (C14:1) | Glycerol 3-phosphate + Tetradecanoyl-phosphate (n-C14:1) => 1-tetradec-7-enoyl-sn-glycerol 3-phosphate + H+ + Phosphate | cytosol | - | WP_013249089.1 | -
AGPAT141: 1-tetradec-7-enoyl-sn-glycerol 3-phosphate O-acyltransferase (n-C14:1) | 1-tetradec-7-enoyl-sn-glycerol 3-phosphate + Cis-tetradec-7-enoyl-[acyl-carrier protein] (n-C14:1) => Acyl carrier protein + 1,2-ditetradec-7-enoyl-sn-glycerol 3-phosphate | cytosol | 2.3.1.51 | - | -
DASYN141: CDP-diacylglycerol synthetase (n-C14:1) | CTP + H+ + 1,2-ditetradec-7-enoyl-sn-glycerol 3-phosphate => CDP-1,2-ditetradec-7-enoylglycerol + Diphosphate | cytosol | 2.7.7.41 | WP_013248076.1 | -
PGSA141: Phosphatidylglycerol synthase (n-C14:1) | CDP-1,2-ditetradec-7-enoylglycerol + Glycerol 3-phosphate => CMP + H+ + Phosphatidylglycerophosphate (ditetradec-7-enoyl, n-C14:1) | cytosol | - | WP_041187345.1 or WP_049787241.1 | -
PSSA141: Phosphatidylserine syntase (n-C14:1) | CDP-1,2-ditetradec-7-enoylglycerol + L-Serine => CMP + H+ + Phosphatidylserine (ditetradec-7-enoyl, n-C14:1) | cytosol | - | WP_049787251.1 | -
PSD141: Phosphatidylserine decarboxylase (n-C14:1) | H+ + Phosphatidylserine (ditetradec-7-enoyl, n-C14:1) => CO2 + Phosphatidylethanolamine (ditetradec-7-enoyl, n-C14:1) | cytosol | - | WP_013247588.1 | -
ACPPAT160: Acyl-(acyl carrier protein):phosphate acyltransferase (C16:0) | H+ + Palmitoyl-ACP (n-C16:0ACP) + Phosphate => Acyl carrier protein + Hexadecanoyl-phosphate (n-C16:0) | cytosol | - | WP_013247387.1 | -
APG3PAT160: Acyl-phosphate:glycerol-3-phosphate acyltransferase (C16:0) | Glycerol 3-phosphate + Hexadecanoyl-phosphate (n-C16:0) => 1-hexadecanoyl-sn-glycerol 3-phosphate + H+ + Phosphate | cytosol | - | WP_013249089.1 | -
AGPAT160: 1-hexadecanoyl-sn-glycerol 3-phosphate O-acyltransferase (n-C16:0) | 1-hexadecanoyl-sn-glycerol 3-phosphate + Palmitoyl-ACP (n-C16:0ACP) => Acyl carrier protein + 1,2-dihexadecanoyl-sn-glycerol 3-phosphate | cytosol | 2.3.1.51 | WP_083817247.1 | -
DASYN160: CDP-diacylglycerol synthetase (n-C16:0) | CTP + H+ + 1,2-dihexadecanoyl-sn-glycerol 3-phosphate => CDP-1,2-dihexadecanoylglycerol + Diphosphate | cytosol | 2.7.7.41 | WP_013248076.1 | -
PGSA160: Phosphatidylglycerol synthase (n-C16:0) | CDP-1,2-dihexadecanoylglycerol + Glycerol 3-phosphate => CMP + H+ + Phosphatidylglycerophosphate (dihexadecanoyl, n-C16:0) | cytosol | 2.7.8.5 | WP_041187345.1 or WP_049787241.1 | -
PSSA160: Phosphatidylserine syntase (n-C16:0) | CDP-1,2-dihexadecanoylglycerol + L-Serine => CMP + H+ + Phosphatidylserine (dihexadecanoyl, n-C16:0) | cytosol | 2.7.8.8 | WP_049787251.1 | -
PSD160: Phosphatidylserine decarboxylase (n-C16:0) | H+ + Phosphatidylserine (dihexadecanoyl, n-C16:0) => CO2 + Phosphatidylethanolamine (dihexadecanoyl, n-C16:0) | cytosol | 4.1.1.65 | WP_013247588.1 | -
ACPPAT161: Acyl-(acyl carrier protein):phosphate acyltransferase (C16:1) | H+ + Cis-hexadec-9-enoyl-[acyl-carrier protein] (n-C16:1) + Phosphate => Acyl carrier protein + Hexadecanoyl-phosphate (n-C16:1) | cytosol | - | WP_013247387.1 | -
APG3PAT161: Acyl-phosphate:glycerol-3-phosphate acyltransferase (C16:1) | Glycerol 3-phosphate + Hexadecanoyl-phosphate (n-C16:1) => 1-hexadec-9-enoyl-sn-glycerol 3-phosphate + H+ + Phosphate | cytosol | - | WP_013249089.1 | -
AGPAT161: 1-hexadec-7-enoyl-sn-glycerol 3-phosphate O-acyltransferase (n-C16:1) | 1-hexadec-9-enoyl-sn-glycerol 3-phosphate + Cis-hexadec-9-enoyl-[acyl-carrier protein] (n-C16:1) => Acyl carrier protein + 1,2-dihexadec-9-enoyl-sn-glycerol 3-phosphate | cytosol | 2.3.1.51 | - | -
DASYN161: CDP-diacylglycerol synthetase (n-C16:1) | CTP + H+ + 1,2-dihexadec-9-enoyl-sn-glycerol 3-phosphate => CDP-1,2-dihexadec-9-enoylglycerol + Diphosphate | cytosol | 2.7.7.41 | WP_013248076.1 | -
PGSA161: Phosphatidylglycerol synthase (n-C16:1) | CDP-1,2-dihexadec-9-enoylglycerol + Glycerol 3-phosphate => CMP + H+ + Phosphatidylglycerophosphate (dihexadec-9-enoyl, n-C16:1) | cytosol | 2.7.8.5 | WP_041187345.1 or WP_049787241.1 | -
PSSA161: Phosphatidylserine syntase (n-C16:1) | CDP-1,2-dihexadec-9-enoylglycerol + L-Serine => CMP + H+ + Phosphatidylserine (dihexadec-9-enoyl, n-C16:1) | cytosol | 2.7.8.8 | WP_049787251.1 | -
PSD161: Phosphatidylserine decarboxylase (n-C16:1) | H+ + Phosphatidylserine (dihexadec-9-enoyl, n-C16:1) => CO2 + Phosphatidylethanolamine (dihexadec-9enoyl, n-C16:1) | cytosol | 4.1.1.65 | WP_013247588.1 | -
ACPPAT180: Acyl-(acyl carrier protein):phosphate acyltransferase (C18:0) | H+ + Octadecanoyl-ACP (n-C18:0ACP) + Phosphate => Acyl carrier protein + Octadecanoyl-phosphate (n-C18:0) | cytosol | - | WP_013247387.1 | -
APG3PAT180: Acyl-phosphate:glycerol-3-phosphate acyltransferase (C18:0) | Glycerol 3-phosphate + Octadecanoyl-phosphate (n-C18:0) => 1-octadecanoyl-sn-glycerol 3-phosphate + H+ + Phosphate | cytosol | - | WP_013249089.1 | -
AGPAT180: 1-octadecanoyl-sn-glycerol 3-phosphate O-acyltransferase (n-C18:0) | 1-octadecanoyl-sn-glycerol 3-phosphate + Octadecanoyl-ACP (n-C18:0ACP) => Acyl carrier protein + 1,2-dioctadecanoyl-sn-glycerol 3-phosphate | cytosol | 2.3.1.51 | - | -
DASYN180: CDP-diacylglycerol synthetase (n-C18:0) | CTP + H+ + 1,2-dioctadecanoyl-sn-glycerol 3-phosphate => CDP-1,2-dioctadecanoylglycerol + Diphosphate | cytosol | 2.7.7.41 | WP_013248076.1 | -
PGSA180: Phosphatidylglycerol synthase (n-C18:0) | CDP-1,2-dioctadecanoylglycerol + Glycerol 3-phosphate => CMP + H+ + Phosphatidylglycerophosphate (dioctadecanoyl, n-C18:0) | cytosol | 2.7.8.5 | WP_041187345.1 or WP_049787241.1 | -
PSSA180: Phosphatidylserine syntase (n-C18:0) | CDP-1,2-dioctadecanoylglycerol + L-Serine => CMP + H+ + Phosphatidylserine (dioctadecanoyl, n-C18:0) | cytosol | 2.7.8.8 | WP_049787251.1 | -
PSD180: Phosphatidylserine decarboxylase (n-C18:0) | H+ + Phosphatidylserine (dioctadecanoyl, n-C18:0) => CO2 + Phosphatidylethanolamine (dioctadecanoyl, n-C18:0) | cytosol | 4.1.1.65 | WP_013247588.1 | -
ACPPAT181: Acyl-(acyl carrier protein):phosphate acyltransferase (C18:1) | H+ + Cis-octadec-11-enoyl-[acyl-carrier protein] (n-C18:1) + Phosphate => Acyl carrier protein + Octadecanoyl-phosphate (n-C18:1) | cytosol | - | WP_013247387.1 | -
APG3PAT181: Acyl-phosphate:glycerol-3-phosphate acyltransferase (C18:1) | Glycerol 3-phosphate + Octadecanoyl-phosphate (n-C18:1) => 1-octadec-11-enoyl-sn-glycerol 3-phosphate + H+ + Phosphate | cytosol | - | WP_013249089.1 | -
AGPAT181: 1-octadec-7-enoyl-sn-glycerol 3-phosphate O-acyltransferase (n-C18:1) | 1-octadec-11-enoyl-sn-glycerol 3-phosphate + Cis-octadec-11-enoyl-[acyl-carrier protein] (n-C18:1) => Acyl carrier protein + 1,2-dioctadec-11-enoyl-sn-glycerol 3-phosphate | cytosol | 2.3.1.51 | - | -
DASYN181: CDP-diacylglycerol synthetase (n-C18:1) | CTP + H+ + 1,2-dioctadec-11-enoyl-sn-glycerol 3-phosphate => CDP-1,2-dioctadec-11-enoylglycerol + Diphosphate | cytosol | 2.7.7.41 | WP_013248076.1 | -
PGSA181: Phosphatidylglycerol synthase (n-C18:1) | CDP-1,2-dioctadec-11-enoylglycerol + Glycerol 3-phosphate => CMP + H+ + Phosphatidylglycerophosphate (dioctadec-11-enoyl, n-C18:1) | cytosol | 2.7.8.5 | WP_041187345.1 or WP_049787241.1 | -
PSSA181: Phosphatidylserine syntase (n-C18:1) | CDP-1,2-dioctadec-11-enoylglycerol + L-Serine => CMP + H+ + Phosphatidylserine (dioctadec-11-enoyl, n-C18:1) | cytosol | 2.7.8.8 | WP_049787251.1 | -
PSD181: Phosphatidylserine decarboxylase (n-C18:1) | H+ + Phosphatidylserine (dioctadec-11-enoyl, n-C18:1) => CO2 + Phosphatidylethanolamine (dioctadec-11-enoyl, n-C18:1) | cytosol | 4.1.1.65 | WP_013247588.1 | -
LPLIPAL2E141: Lysophospholipase L2 (2-acylglycerophosphoethanolamine, n-C14:1) | 2-Acyl-sn-glycero-3-phosphoethanolamine (n-C14:1) + H2O => Sn-Glycero-3-phosphoethanolamine + H+ + Tetradecenoate (n-C14:1) | cytosol | - | - | -
GPDDA2: Glycerophosphodiester phosphodiesterase (Glycerophosphoethanolamine) | Sn-Glycero-3-phosphoethanolamine + H2O => Ethanolamine + Glycerol 3-phosphate + H+ | cytosol | 3.1.4.46 | WP_083817228.1 | -
G3PD1: Glycerol-3-phosphate dehydrogenase (NAD) | Glycerol 3-phosphate + Nicotinamide adenine dinucleotide <=> Dihydroxyacetone phosphate + H+ + Nicotinamide adenine dinucleotide - reduced | cytosol | 1.1.1.94 | WP_013247132.1 or WP_083817441.1 | -
2AGPEAT141: 2-acyl-glycerophospho-ethanolamine acyltransferase (n-C14:1) | 2-Acyl-sn-glycero-3-phosphoethanolamine (n-C14:1) + ATP + Tetradecenoate (n-C14:1) => AMP + Phosphatidylethanolamine (ditetradec-7-enoyl, n-C14:1) + Diphosphate | cytosol | - | WP_013247768.1 | -
2AGPGAT141: 2-acyl-glycerophospho-glycerol acyltransferase (n-C14:1) | 2-Acyl-sn-glycero-3-phosphoglycerol (n-C14:1) + ATP + Tetradecenoate (n-C14:1) => AMP + Phosphatidylglycerol (ditetradec-7-enoyl, n-C14:1) + Diphosphate | cytosol | - | WP_013247768.1 | -
LPLIPAL2E161: Lysophospholipase L2 (2-acylglycerophosphoethanolamine, n-C16:1) | 2-Acyl-sn-glycero-3-phosphoethanolamine (n-C16:1) + H2O => Sn-Glycero-3-phosphoethanolamine + H+ + Hexadecenoate (n-C16:1) | cytosol | - | - | -
2AGPEAT161: 2-acyl-glycerophospho-ethanolamine acyltransferase (n-C16:1) | 2-Acyl-sn-glycero-3-phosphoethanolamine (n-C16:1) + ATP + Hexadecenoate (n-C16:1) => AMP + Phosphatidylethanolamine (dihexadec-9enoyl, n-C16:1) + Diphosphate | cytosol | - | WP_013247768.1 | -
2AGPGAT161: 2-acyl-glycerophospho-glycerol acyltransferase (n-C16:1) | 2-Acyl-sn-glycero-3-phosphoglycerol (n-C16:1) + ATP + Hexadecenoate (n-C16:1) => AMP + Phosphatidylglycerol (dihexadec-9-enoyl, n-C16:1) + Diphosphate | cytosol | - | WP_013247768.1 | -
LPLIPAL2G141: Lysophospholipase L2 (2-acylglycerophosphoglycerol, n-C14:1) | 2-Acyl-sn-glycero-3-phosphoglycerol (n-C14:1) + H2O => Glycerophosphoglycerol + H+ + Tetradecenoate (n-C14:1) | cytosol | - | - | -
GPDDA4: Glycerophosphodiester phosphodiesterase (Glycerophosphoglycerol) | Glycerophosphoglycerol + H2O => Glycerol + Glycerol 3-phosphate + H+ | cytosol | 3.1.4.46 | WP_083817228.1 | -
LPLIPAL2G160: Lysophospholipase L2 (2-acylglycerophosphoglycerol, n-C16:0) | 2-Acyl-sn-glycero-3-phosphoglycerol (n-C16:0) + H2O => Glycerophosphoglycerol + H+ + Hexadecanoate (n-C16:0) | cytosol | - | - | -
2AGPEAT160: 2-acyl-glycerophospho-ethanolamine acyltransferase (n-C16:0) | 2-Acyl-sn-glycero-3-phosphoethanolamine (n-C16:0) + ATP + Hexadecanoate (n-C16:0) => AMP + Phosphatidylethanolamine (dihexadecanoyl, n-C16:0) + Diphosphate | cytosol | 2.3.1.40 | WP_013247768.1 | -
2AGPGAT160: 2-acyl-glycerophospho-glycerol acyltransferase (n-C16:0) | 2-Acyl-sn-glycero-3-phosphoglycerol (n-C16:0) + ATP + Hexadecanoate (n-C16:0) => AMP + Phosphatidylglycerol (dihexadecanoyl, n-C16:0) + Diphosphate | cytosol | - | WP_013247768.1 | -
LPLIPAL2G161: Lysophospholipase L2 (2-acylglycerophosphoglycerol, n-C16:1) | 2-Acyl-sn-glycero-3-phosphoglycerol (n-C16:1) + H2O => Glycerophosphoglycerol + H+ + Hexadecenoate (n-C16:1) | cytosol | - | - | -
LPLIPAL2G180: Lysophospholipase L2 (2-acylglycerophosphoglycerol, n-C18:0) | 2-Acyl-sn-glycero-3-phosphoglycerol (n-C18:0) + H2O => Glycerophosphoglycerol + H+ + Octadecanoate (n-C18:0) | cytosol | - | - | -
2AGPEAT180: 2-acyl-glycerophospho-ethanolamine acyltransferase (n-C18:0) | 2-Acyl-sn-glycero-3-phosphoethanolamine (n-C18:0) + ATP + Octadecanoate (n-C18:0) => AMP + Phosphatidylethanolamine (dioctadecanoyl, n-C18:0) + Diphosphate | cytosol | 2.3.1.40 | WP_013247768.1 | -
2AGPGAT180: 2-acyl-glycerophospho-glycerol acyltransferase (n-C18:0) | 2-Acyl-sn-glycero-3-phosphoglycerol (n-C18:0) + ATP + Octadecanoate (n-C18:0) => AMP + Phosphatidylglycerol (dioctadecanoyl, n-C18:0) + Diphosphate | cytosol | - | WP_013247768.1 | -
LPLIPAL2G181: Lysophospholipase L2 (2-acylglycerophosphoglycerol, n-C18:1) | 2-Acyl-sn-glycero-3-phosphoglycerol (n-C18:1) + H2O => Glycerophosphoglycerol + H+ + Octadecenoate (n-C18:1) | cytosol | - | - | -
2AGPEAT181: 2-acyl-glycerophospho-ethanolamine acyltransferase (n-C18:1) | 2-Acyl-sn-glycero-3-phosphoethanolamine (n-C18:1) + ATP + Octadecenoate (n-C18:1) => AMP + Phosphatidylethanolamine (dioctadec-11-enoyl, n-C18:1) + Diphosphate | cytosol | - | WP_013247768.1 | -
2AGPGAT181: 2-acyl-glycerophospho-glycerol acyltransferase (n-C18:1) | 2-Acyl-sn-glycero-3-phosphoglycerol (n-C18:1) + ATP + Octadecenoate (n-C18:1) => AMP + Phosphatidylglycerol (dioctadec-11-enoyl, n-C18:1) + Diphosphate | cytosol | - | WP_013247768.1 | -
PGPP120pp: Phosphatidylglycerol phosphate phosphatase (periplasm, n-C14:0) | H2O + Phosphatidylglycerophosphate (didodecanoyl, n-C12:0) => Phosphatidylglycerol (didodecanoyl, n-C12:0) + Phosphate | periplasm | 3.1.3.27 | - | -
CLPNS120pp: Cardiolipin synthase (periplasmic, n-C12:0) | 2 Phosphatidylglycerol (didodecanoyl, n-C12:0) <=> Cardiolipin (tetradodecanoyl, n-C12:0) + Glycerol | periplasm | - | WP_013249470.1 | -
CLPNH120pp: Cardiolipin hydrolase (periplasm, n-C12:0) | Cardiolipin (tetradodecanoyl, n-C12:0) + H2O => H+ + 1,2-didodecanoyl-sn-glycerol 3-phosphate + Phosphatidylglycerol (didodecanoyl, n-C12:0) | periplasm | - | - | -
PLIPA2A120pp: Phospholipase A2 (phosphatidate, n-C12:0) (periplasm) | H2O + 1,2-didodecanoyl-sn-glycerol 3-phosphate => 1-dodecanoyl-sn-glycerol 3-phosphate + Dodecanoate (n-C12:0) + H+ | periplasm | 3.1.1.4 | - | -
LPLIPAL1A120pp: Lysophospholipase L1 (2-acylglycerophosphotidate, n-C12:0) (periplasm) | 1-dodecanoyl-sn-glycerol 3-phosphate + H2O => Dodecanoate (n-C12:0) + Glycerol 3-phosphate + H+ | periplasm | 3.1.1.5 | WP_013246954.1 | -
PLIPA1G120pp: Phospholipase A1 (phosphatidylglycerol, n-C12:0) (periplasm) | H2O + Phosphatidylglycerol (didodecanoyl, n-C12:0) => 2-Acyl-sn-glycero-3-phosphoglycerol (n-C12:0) + Dodecanoate (n-C12:0) + H+ | periplasm | - | - | -
CLPNS140pp: Cardiolipin synthase (periplasmic, n-C14:0) | 2 Phosphatidylglycerol (ditetradecanoyl, n-C14:0) <=> Cardiolipin (tetratetradecanoyl, n-C14:0) + Glycerol | periplasm | - | WP_013249470.1 | -
CLPNH140pp: Cardiolipin hydrolase (periplasm, n-C14:0) | Cardiolipin (tetratetradecanoyl, n-C14:0) + H2O => H+ + 1,2-ditetradecanoyl-sn-glycerol 3-phosphate + Phosphatidylglycerol (ditetradecanoyl, n-C14:0) | periplasm | - | - | -
PLIPA2A140pp: Phospholipase A2 (phosphatidate, n-C14:0) (periplasm) | H2O + 1,2-ditetradecanoyl-sn-glycerol 3-phosphate => 1-tetradecanoyl-sn-glycerol 3-phosphate + H+ + Tetradecanoate (n-C14:0) | periplasm | 3.1.1.4 | - | -
LPLIPAL1A140pp: Lysophospholipase L1 (2-acylglycerophosphotidate, n-C14:0) (periplasm) | 1-tetradecanoyl-sn-glycerol 3-phosphate + H2O => Glycerol 3-phosphate + H+ + Tetradecanoate (n-C14:0) | periplasm | 3.1.1.5 | WP_013246954.1 | -
PLIPA1G140pp: Phospholipase A1 (phosphatidylglycerol, n-C14:0) (periplasm) | H2O + Phosphatidylglycerol (ditetradecanoyl, n-C14:0) => 2-Acyl-sn-glycero-3-phosphoglycerol (n-C14:0) + H+ + Tetradecanoate (n-C14:0) | periplasm | - | - | -
PGPP140pp: Phosphatidylglycerol phosphate phosphatase (periplasm, n-C14:0) | H2O + Phosphatidylglycerophosphate (ditetradecanoyl, n-C14:0) => Phosphatidylglycerol (ditetradecanoyl, n-C14:0) + Phosphate | periplasm | - | - | -
PGPP141pp: Phosphatidylglycerol phosphate phosphatase (periplasm, n-C14:1) | H2O + Phosphatidylglycerophosphate (ditetradec-7-enoyl, n-C14:1) => Phosphatidylglycerol (ditetradec-7-enoyl, n-C14:1) + Phosphate | periplasm | - | - | -
PLIPA1G141pp: Phospholipase A1 (phosphatidylglycerol, n-C14:1) (periplasm) | H2O + Phosphatidylglycerol (ditetradec-7-enoyl, n-C14:1) => 2-Acyl-sn-glycero-3-phosphoglycerol (n-C14:1) + H+ + Tetradecenoate (n-C14:1) | periplasm | - | - | -
PGPP160pp: Phosphatidylglycerol phosphate phosphatase (periplasm, n-C16:0) | H2O + Phosphatidylglycerophosphate (dihexadecanoyl, n-C16:0) => Phosphatidylglycerol (dihexadecanoyl, n-C16:0) + Phosphate | periplasm | 3.1.3.27 | - | -
PLIPA1G160pp: Phospholipase A1 (phosphatidylglycerol, n-C16:0) (periplasm) | H2O + Phosphatidylglycerol (dihexadecanoyl, n-C16:0) => 2-Acyl-sn-glycero-3-phosphoglycerol (n-C16:0) + H+ + Hexadecanoate (n-C16:0) | periplasm | - | - | -
PGPP161pp: Phosphatidylglycerol phosphate phosphatase (periplasm, n-C16:1) | H2O + Phosphatidylglycerophosphate (dihexadec-9-enoyl, n-C16:1) => Phosphatidylglycerol (dihexadec-9-enoyl, n-C16:1) + Phosphate | periplasm | 3.1.3.27 | - | -
PLIPA1G161pp: Phospholipase A1 (phosphatidylglycerol, n-C16:1) (periplasm) | H2O + Phosphatidylglycerol (dihexadec-9-enoyl, n-C16:1) => 2-Acyl-sn-glycero-3-phosphoglycerol (n-C16:1) + H+ + Hexadecenoate (n-C16:1) | periplasm | - | - | -
PGPP180pp: Phosphatidylglycerol phosphate phosphatase (periplasm, n-C18:0) | H2O + Phosphatidylglycerophosphate (dioctadecanoyl, n-C18:0) => Phosphatidylglycerol (dioctadecanoyl, n-C18:0) + Phosphate | periplasm | 3.1.3.27 | - | -
PLIPA1G180pp: Phospholipase A1 (phosphatidylglycerol, n-C18:0) (periplasm) | H2O + Phosphatidylglycerol (dioctadecanoyl, n-C18:0) => 2-Acyl-sn-glycero-3-phosphoglycerol (n-C18:0) + H+ + Octadecanoate (n-C18:0) | periplasm | - | - | -
PGPP181pp: Phosphatidylglycerol phosphate phosphatase (periplasm, n-C18:1) | H2O + Phosphatidylglycerophosphate (dioctadec-11-enoyl, n-C18:1) => Phosphatidylglycerol (dioctadec-11-enoyl, n-C18:1) + Phosphate | periplasm | 3.1.3.27 | - | -
PLIPA1G181pp: Phospholipase A1 (phosphatidylglycerol, n-C18:1) (periplasm) | H2O + Phosphatidylglycerol (dioctadec-11-enoyl, n-C18:1) => 2-Acyl-sn-glycero-3-phosphoglycerol (n-C18:1) + H+ + Octadecenoate (n-C18:1) | periplasm | - | - | -
PLIPA1E120pp: Phospholipase A1 (phosphatidylethanolamine, n-C12:0) (periplasm) | H2O + Phosphatidylethanolamine (didodecanoyl, n-C12:0) => 2-Acyl-sn-glycero-3-phosphoethanolamine (n-C12:0) + Dodecanoate (n-C12:0) + H+ | periplasm | - | - | -
PLIPA1E140pp: Phospholipase A1 (phosphatidylethanolamine, n-C14:0) (periplasm) | H2O + Phosphatidylethanolamine (ditetradecanoyl, n-C14:0) => 2-Acyl-sn-glycero-3-phosphoethanolamine (n-C14:0) + H+ + Tetradecanoate (n-C14:0) | periplasm | - | - | -
PLIPA1E141pp: Phospholipase A1 (phosphatidylethanolamine, n-C14:1) (periplasm) | H2O + Phosphatidylethanolamine (ditetradec-7-enoyl, n-C14:1) => 2-Acyl-sn-glycero-3-phosphoethanolamine (n-C14:1) + H+ + Tetradecenoate (n-C14:1) | periplasm | - | - | -
PLIPA1E161pp: Phospholipase A1 (phosphatidylethanolamine, n-C16:1) (periplasm) | H2O + Phosphatidylethanolamine (dihexadec-9enoyl, n-C16:1) => 2-Acyl-sn-glycero-3-phosphoethanolamine (n-C16:1) + H+ + Hexadecenoate (n-C16:1) | periplasm | - | - | -
PLIPA1E181pp: Phospholipase A1 (phosphatidylethanolamine, n-C18:1) (periplasm) | H2O + Phosphatidylethanolamine (dioctadec-11-enoyl, n-C18:1) => 2-Acyl-sn-glycero-3-phosphoethanolamine (n-C18:1) + H+ + Octadecenoate (n-C18:1) | periplasm | - | - | -
PLIPA2A141pp: Phospholipase A2 (phosphatidate, n-C14:1) (periplasm) | H2O + 1,2-ditetradec-7-enoyl-sn-glycerol 3-phosphate => 1-tetradec-7-enoyl-sn-glycerol 3-phosphate + H+ + Tetradecenoate (n-C14:1) | periplasm | 3.1.1.4 | - | -
LPLIPAL1A141pp: Lysophospholipase L1 (2-acylglycerophosphotidate, n-C14:1) (periplasm) | 1-tetradec-7-enoyl-sn-glycerol 3-phosphate + H2O => Glycerol 3-phosphate + H+ + Tetradecenoate (n-C14:1) | periplasm | 3.1.1.5 | WP_013246954.1 | -
PLIPA2A160pp: Phospholipase A2 (phosphatidate, n-C16:0) (periplasm) | H2O + 1,2-dihexadecanoyl-sn-glycerol 3-phosphate => 1-hexadecanoyl-sn-glycerol 3-phosphate + H+ + Hexadecanoate (n-C16:0) | periplasm | 3.1.1.4 | - | -
LPLIPAL1A160pp: Lysophospholipase L1 (2-acylglycerophosphotidate, n-C16:0) (periplasm) | 1-hexadecanoyl-sn-glycerol 3-phosphate + H2O => Glycerol 3-phosphate + H+ + Hexadecanoate (n-C16:0) | periplasm | 3.1.1.5 | WP_013246954.1 | -
PLIPA2A161pp: Phospholipase A2 (phosphatidate, n-C16:1) (periplasm) | H2O + 1,2-dihexadec-9-enoyl-sn-glycerol 3-phosphate => 1-hexadec-9-enoyl-sn-glycerol 3-phosphate + H+ + Hexadecenoate (n-C16:1) | periplasm | - | - | -
LPLIPAL1A161pp: Lysophospholipase L1 (2-acylglycerophosphotidate, n-C16:1) (periplasm) | 1-hexadec-9-enoyl-sn-glycerol 3-phosphate + H2O => Glycerol 3-phosphate + H+ + Hexadecenoate (n-C16:1) | periplasm | - | WP_013246954.1 | -
PLIPA2A180pp: Phospholipase A2 (phosphatidate, n-C18:0) (periplasm) | H2O + 1,2-dioctadecanoyl-sn-glycerol 3-phosphate => 1-octadecanoyl-sn-glycerol 3-phosphate + H+ + Octadecanoate (n-C18:0) | periplasm | 3.1.1.4 | - | -
LPLIPAL1A180pp: Lysophospholipase L1 (2-acylglycerophosphotidate, n-C18:0) (periplasm) | 1-octadecanoyl-sn-glycerol 3-phosphate + H2O => Glycerol 3-phosphate + H+ + Octadecanoate (n-C18:0) | periplasm | 3.1.1.5 | WP_013246954.1 | -
PLIPA2A181pp: Phospholipase A2 (phosphatidate, n-C18:1) (periplasm) | H2O + 1,2-dioctadec-11-enoyl-sn-glycerol 3-phosphate => 1-octadec-11-enoyl-sn-glycerol 3-phosphate + H+ + Octadecenoate (n-C18:1) | periplasm | - | - | -
LPLIPAL1A181pp: Lysophospholipase L1 (2-acylglycerophosphotidate, n-C18:1) (periplasm) | 1-octadec-11-enoyl-sn-glycerol 3-phosphate + H2O => Glycerol 3-phosphate + H+ + Octadecenoate (n-C18:1) | periplasm | - | WP_013246954.1 | -
PLIPA2E120pp: Phospholipase A2 (phosphatidylethanolamine, n-C12:0) (periplasm) | H2O + Phosphatidylethanolamine (didodecanoyl, n-C12:0) => 1-Acyl-sn-glycero-3-phosphoethanolamine (n-C12:0) + Dodecanoate (n-C12:0) + H+ | periplasm | - | - | -
LPLIPAL1E120pp: Lysophospholipase L1 (2-acylglycerophosphoethanolamine, n-C12:0) (periplasm) | 1-Acyl-sn-glycero-3-phosphoethanolamine (n-C12:0) + H2O => Dodecanoate (n-C12:0) + Sn-Glycero-3-phosphoethanolamine + H+ | periplasm | - | WP_013246954.1 | -
PLIPA2E140pp: Phospholipase A2 (phosphatidylethanolamine, n-C14:0) (periplasm) | H2O + Phosphatidylethanolamine (ditetradecanoyl, n-C14:0) => 1-Acyl-sn-glycero-3-phosphoethanolamine (n-C14:0) + H+ + Tetradecanoate (n-C14:0) | periplasm | - | - | -
LPLIPAL1E140pp: Lysophospholipase L1 (2-acylglycerophosphoethanolamine, n-C14:0) (periplasm) | 1-Acyl-sn-glycero-3-phosphoethanolamine (n-C14:0) + H2O => Sn-Glycero-3-phosphoethanolamine + H+ + Tetradecanoate (n-C14:0) | periplasm | - | WP_013246954.1 | -
PLIPA2E160pp: Phospholipase A2 (phosphatidylethanolamine, n-C16:0) (periplasm) | H2O + Phosphatidylethanolamine (dihexadecanoyl, n-C16:0) => 1-Acyl-sn-glycero-3-phosphoethanolamine (n-C16:0) + H+ + Hexadecanoate (n-C16:0) | periplasm | - | - | -
LPLIPAL1E160pp: Lysophospholipase L1 (2-acylglycerophosphoethanolamine, n-C16:0) (periplasm) | 1-Acyl-sn-glycero-3-phosphoethanolamine (n-C16:0) + H2O => Sn-Glycero-3-phosphoethanolamine + H+ + Hexadecanoate (n-C16:0) | periplasm | - | WP_013246954.1 | -
PLIPA2E180pp: Phospholipase A2 (phosphatidylethanolamine, n-C18:0) (periplasm) | H2O + Phosphatidylethanolamine (dioctadecanoyl, n-C18:0) => 1-Acyl-sn-glycero-3-phosphoethanolamine (n-C18:0) + H+ + Octadecanoate (n-C18:0) | periplasm | - | - | -
LPLIPAL1E180pp: Lysophospholipase L1 (2-acylglycerophosphoethanolamine, n-C18:0) (periplasm) | 1-Acyl-sn-glycero-3-phosphoethanolamine (n-C18:0) + H2O => Sn-Glycero-3-phosphoethanolamine + H+ + Octadecanoate (n-C18:0) | periplasm | - | WP_013246954.1 | -
PLIPA2E181pp: Phospholipase A2 (phosphatidylethanolamine, n-C18:1) (periplasm) | H2O + Phosphatidylethanolamine (dioctadec-11-enoyl, n-C18:1) => 1-Acyl-sn-glycero-3-phosphoethanolamine (n-C18:1) + H+ + Octadecenoate (n-C18:1) | periplasm | - | - | -
LPLIPAL1E181pp: Lysophospholipase L1 (2-acylglycerophosphoethanolamine, n-C18:1) (periplasm) | 1-Acyl-sn-glycero-3-phosphoethanolamine (n-C18:1) + H2O => Sn-Glycero-3-phosphoethanolamine + H+ + Octadecenoate (n-C18:1) | periplasm | - | WP_013246954.1 | -

Genes: WP_013247768.1, WP_013247387.1, WP_083817247.1, WP_013249089.1, WP_013249470.1, WP_013248076.1, WP_013247132.1, WP_083817441.1, WP_083817228.1, WP_013246954.1, WP_041187345.1, WP_049787241.1, WP_013247588.1, WP_049787251.1